# Efferocytosis - Kwoniella newhampshirensis
KEGG pathway kne04148
Organism: Kwoniella newhampshirensis (Eukaryotes > Fungi > Basidiomycetes > Tremellomycetes)
Projected from a reference pathway through KEGG orthologs, so not all of it need apply to this organism.
Class: Cellular Processes > Transport and catabolism

Interactions and regulation (reference wiring, genes placed by orthology):
  Key: -> activation, -| inhibition, => induced expression, =| repressed expression, --- binding, -+- dissociation, ..> indirect effect, -/- lost interaction, ... state change.
  IAR55_001769 --- IAR55_003017
  IAR55_001769 ... Phosphatidylserine
  IAR55_002176 -| IAR55_000681/IAR55_004782
  IAR55_000681/IAR55_004782 => IAR55_002258 (indirect effect)
  IAR55_000310/IAR55_001086 ... L-Arginine
  IAR55_003063 group (IAR55_003063, IAR55_000578, IAR55_002319, IAR55_004874, IAR55_002480, IAR55_003968) --- IAR55_006286

Genes:
  IAR55_004881 (92182139): ubiquinol-cytochrome c reductase iron-sulfur subunit [K00411; EC 7.1.1.8]
  IAR55_006666 (92183924): lysosomal acid lipase/cholesteryl ester hydrolase [K01052; EC 3.1.1.13]
  IAR55_003301 (92180559): arginase [K01476; EC 3.5.3.1]
  IAR55_001025 (92178284): ornithine decarboxylase [K01581; EC 4.1.1.17]
  IAR55_000681 (92177941): mitogen-activated protein kinase 1/3 [K04371; EC 2.7.11.24]
  IAR55_004782 (92182040): mitogen-activated protein kinase 1/3 [K04371; EC 2.7.11.24]
  IAR55_001038 (92178297): Ras-related C3 botulinum toxin substrate 1 [K04392]
  IAR55_004670 (92181928): Ras-related C3 botulinum toxin substrate 1 [K04392]
  IAR55_002449 (92179707): p38 MAP kinase [K04441; EC 2.7.11.24]
  IAR55_002176 (92179435): dual specificity protein phosphatase [K04459; EC 3.1.3.16, 3.1.3.48]
  IAR55_002798 (92180056): sphingosine kinase [K04718; EC 2.7.1.91]
  IAR55_002258 (92179517): P-type Ca2+ transporter type 2A [K05853; EC 7.2.2.10]
  IAR55_001207 (92178466): MFS transporter, SP family, solute carrier family 2 (facilitated glucose transporter), member 1 [K07299]
  IAR55_006286 (92183544): Ras-related protein Rab-7A [K07897; EC 3.6.5.2]
  IAR55_006908 (92184166): engulfment and cell motility protein 1 [K12366]
  IAR55_001769 (92179028): phospholipid-transporting ATPase [K14802; EC 7.6.2.1]
  IAR55_001537 (92178796): vacuolar protein sorting-associated protein 3 [K20177]
  IAR55_007095 (92184353): vacuolar protein sorting-associated protein 8 [K20178]
  IAR55_003063 (92180321): vacuolar protein sorting-associated protein 11 [K20179]
  IAR55_000578 (92177838): vacuolar protein sorting-associated protein 16 [K20180]
  IAR55_002319 (92179578): vacuolar protein sorting-associated protein 18 [K20181]
  IAR55_004874 (92182132): vacuolar protein sorting-associated protein 33A [K20182]
  IAR55_002480 (92179738): Vam6/Vps39-like protein vacuolar protein sorting-associated protein 39 [K20183]
  IAR55_003968 (92181226): vacuolar protein sorting-associated protein 41 [K20184]
  IAR55_000310 (92177570): solute carrier family 66 (lysosomal lysine-arginine transporter), member 1 [K23678]
  IAR55_001086 (92178345): solute carrier family 66 (lysosomal lysine-arginine transporter), member 1 [K23678]
  IAR55_003017 (92180275): cell cycle control protein 50 [K26935]
